# Icoslg
Organism: Rattus norvegicus

Ligands in cell-cell communication lists:
Icos (Inducible T-cell costimulator): listed by ConnectomeDB2025; inferred from the human pair; PMID 23275603